MapMan bin: Cellular respiration > tricarboxylic acid cycle > succinate dehydrogenase complex > components > membrane-anchor component SDH3
Species: Sequoiadendron giganteum
Database: MapMan bin assignment (PLAZA 5.0)
Identifier: 2.3.6.1.3
Parent bin: Cellular respiration > tricarboxylic acid cycle > succinate dehydrogenase complex > components

Genes assigned to this bin (1):
- SEGI_33407
